# Arachidonic acid metabolism - Acyrthosiphon pisum (pea aphid)
KEGG pathway api00590
Organism: Acyrthosiphon pisum (pea aphid) (Eukaryotes > Animals > Insects > other Insecta)
Projected from a reference pathway through KEGG orthologs, so not all of it need apply to this organism.
Class: Metabolism > Lipid metabolism

Reactions:
Phosphatidylcholine <=> Arachidonate. Phosphatidylcholine + H2O <=> 1-Acyl-sn-glycero-3-phosphocholine + Arachidonate (R01317, EC 3.1.1.4). Catalysed by secretory phospholipase A2: GIIIspla2 (100569429), 100569970; phospholipase B1, membrane-associated: 100162939; calcium-independent phospholipase A2: iPLA2-VIA (100164748).
Prostaglandin F2alpha => 15-Keto-prostaglandin F2alpha. Prostaglandin F2alpha + NAD+ <=> 15-Keto-prostaglandin F2alpha + NADH + H+ (R02683, EC 1.1.1.141). Catalysed by 15-hydroxyprostaglandin dehydrogenase (NAD): 100159346, 100166445, 100166763, 100573759.
Prostaglandin H2 <=> Prostaglandin E2 (R02265, EC 5.3.99.3). Catalysed by microsomal prostaglandin-E synthase 2: 100162234, 100569237; cytosolic prostaglandin-E synthase: 100159849.
Prostaglandin E2 => (5Z,13E)-11alpha-Hydroxy-9,15-dioxoprost-5,13-dienoate. Prostaglandin E2 + NAD+ <=> (5Z,13E)-11alpha-Hydroxy-9,15-dioxoprost-5,13-dienoate + NADH + H+ (R02580, EC 1.1.1.141). Catalysed by 15-hydroxyprostaglandin dehydrogenase (NAD): 100159346, 100166445, 100166763, 100573759.
(5Z,13E)-11alpha-Hydroxy-9,15-dioxoprost-5,13-dienoate => (5Z)-11alpha-Hydroxy-9,15-dioxoprostanoate. (5Z)-11alpha-Hydroxy-9,15-dioxoprostanoate + NAD+ <=> (5Z,13E)-11alpha-Hydroxy-9,15-dioxoprost-5,13-dienoate + NADH + H+ (R04556, EC 1.3.1.48). Catalysed by prostaglandin reductase 1: 100162222.
(5Z,13E)-11alpha-Hydroxy-9,15-dioxoprost-5,13-dienoate => (5Z)-11alpha-Hydroxy-9,15-dioxoprostanoate. (5Z)-11alpha-Hydroxy-9,15-dioxoprostanoate + NADP+ <=> (5Z,13E)-11alpha-Hydroxy-9,15-dioxoprost-5,13-dienoate + NADPH + H+ (R04557, EC 1.3.1.48). Catalysed by prostaglandin reductase 1: 100162222.
Prostaglandin E2 => Prostaglandin F2alpha. Prostaglandin F2alpha + NADP+ <=> Prostaglandin E2 + NADPH + H+ (R02581, EC 1.1.1.184, 1.1.1.189). Catalysed by carbonyl reductase 1: 100573774, 103310702.
Prostaglandin H2 <=> Prostaglandin D2 (R02266, EC 5.3.99.2). Catalysed by prostaglandin-H2 D-isomerase / glutathione transferase: 100159421, 100160859, 100161459, 100168850, 100570856.
Leukotriene A4 => Leukotriene B4. Leukotriene A4 + H2O <=> Leukotriene B4 (R03057, EC 3.3.2.6). Catalysed by leukotriene-A4 hydrolase: 100162284.
Leukotriene B4 => 12-Keto-leukotriene B4. Leukotriene B4 + NAD+ <=> 12-Keto-leukotriene B4 + H+ + NADH (R03863, EC 1.3.1.48). Catalysed by prostaglandin reductase 1: 100162222.
Leukotriene B4 => 12-Keto-leukotriene B4. Leukotriene B4 + NADP+ <=> 12-Keto-leukotriene B4 + H+ + NADPH (R03864, EC 1.3.1.48). Catalysed by prostaglandin reductase 1: 100162222.
Leukotriene C4 => Leukotriene D4. Leukotriene C4 + H2O <=> Leukotriene D4 + L-Glutamate (R09875, EC 3.4.19.14). Catalysed by gamma-glutamyltranspeptidase / glutathione hydrolase / leukotriene-C4 hydrolase: 100159801, 100162774, 100164852, 100165936, 100166617, 100168687.
